# Mannose type O-glycan biosynthesis - Fusarium poae
KEGG pathway fpoa00515
Organism: Fusarium poae (Eukaryotes > Fungi > Ascomycetes > Sordariomycetes)
Derived from the reference map by orthology, which does not show that the pathway is active here.
Class: Metabolism > Glycan biosynthesis and metabolism

Reactions:
  Dolichyl phosphate D-mannose + [Protein]-L-serine => (Man)1 (Ser/Thr)1. Dolichyl phosphate D-mannose + [Protein]-L-serine <=> Dolichyl phosphate + G13027 (R07620, EC 2.4.1.109). Catalysed by dolichyl-phosphate-mannose-protein mannosyltransferase: FPOAC1_000632, FPOAC1_001646, FPOAC1_005096.
